RNA biosynthesis > transcriptional regulation > NIN-like  transcription factor superfamily
Trochodendron aralioides, MapMan bin assignment (PLAZA 5.0)

Identifier: 15.5.6
Parent bin: RNA biosynthesis > transcriptional regulation
Child terms with annotated genes: RNA biosynthesis > transcriptional regulation > NIN-like  transcription factor superfamily > transcription factor (RKD) (4); RNA biosynthesis > transcriptional regulation > NIN-like  transcription factor superfamily > transcription factor (NLP) (9)

RNA biosynthesis > transcriptional regulation > NIN-like  transcription factor superfamily > transcription factor (RKD) (4):
TAR376G0518, TAR622G1447, TAR624G0076, TAR628G0852

RNA biosynthesis > transcriptional regulation > NIN-like  transcription factor superfamily > transcription factor (NLP) (9):
- TAR362G0492
- TAR375G0327
- TAR376G0326
- TAR381G0015
- TAR628G0916
- TAR628G1109
- TAR629G0003
- TAR633G0255
- TAR633G1967
